# Predicted complex AKIP1-NUDC-POC1B-ZNF598
Organism: Homo sapiens
Complex Portal accession: CPX-17284

Components:
ZNF598 (E3 ubiquitin-protein ligase ZNF598, UniProt Q86UK7)
POC1B (POC1 centriolar protein homolog B, UniProt Q8TC44)
AKIP1 (A-kinase-interacting protein 1, UniProt Q9NQ31)
NUDC (Nuclear migration protein nudC, UniProt Q9Y266)

hu.MAP: huMAP3_06543.1
Evidence: machine learning method evidence used in automatic assertion (ECO:0008004)